# Escherichia fergusonii RHB38-C04

Carbohydrate-active enzymes of this genome, by CAZy family (locus or protein name [GenBank protein]).
Taxonomy ID: 564
Lineage: cellular organisms; Bacteria; Pseudomonadati; Pseudomonadota; Gammaproteobacteria; Enterobacterales; Enterobacteriaceae; Escherichia
Glycoside Hydrolases (GH) in 40 proteins; GlycosylTransferases (GT) in 45 proteins; Carbohydrate Esterases (CE) in 4 proteins; Carbohydrate-Binding Modules (CBM) in 8 proteins

GH1
  HVZ67_17490 (BglA) [QMC75063.1]
  HVZ67_21990 (BglB) [QMC75893.1]
  HVZ67_05165 (AscB) [QMC72818.1]
  HVZ67_00210 [QMC71906.1]
GH2
  HVZ67_16410 [QMC74875.1]
GH3
  HVZ67_12300 (NagZ) [QMC74131.1]
  HVZ67_14350 (BglX) [QMC74497.1]
GH4
  HVZ67_00105 [QMC71886.1]
  HVZ67_09925 (CelF) [QMC73696.1]
GH8
  HVZ67_20740 (BcsZ) [QMC75669.1]
GH13
  HVZ67_09105 (AmyA) [QMC73543.1]
  HVZ67_02460 (TreC) [QMC72317.1]
  HVZ67_20980 (MalS) [QMC75714.1]
GH19
  HVZ67_16950 [QMC74967.1]
GH23
  HVZ67_17825 (MltC) [QMC76062.1]
  HVZ67_05910 (MltF) [QMC72948.1]
  HVZ67_01430 [QMC72124.1]
  HVZ67_03270 (SltY) [QMC72462.1]
  HVZ67_12000 (EmtA) [QMC74077.1]
GH23+CBM50+CBM50
  HVZ67_04560 (MltD) [QMC72703.1]
GH24
  HVZ67_03020 [QMC72417.1]
  HVZ67_08180 [QMC73368.1]
GH25
  HVZ67_14200 [QMC74468.1]
GH31
  HVZ67_00260 (YicI) [QMC71913.1]
GH37
  HVZ67_20675 (TreF) [QMC75656.1]
  HVZ67_11985 [QMC74074.1]
GH38
  HVZ67_15110 (MngB) [QMC74633.1]
GH73
  HVZ67_12420 (FlgJ) [QMC74154.1]
GH77
  HVZ67_20110 (MalQ) [QMC75551.1]
GH102
  HVZ67_04650 (MltA) [QMC72717.1]
GH103
  HVZ67_05215 (MltB) [QMC72828.1]
GH104
  HVZ67_13565 [QMC74351.1]
GH186
  HVZ67_12570 (MdoG) [QMC76008.1]
  HVZ67_10755 [QMC73849.1]
GHnc
  HVZ67_20975 [QMC75713.1]
  HVZ67_12345 (YceG) [QMC74139.1]
GT2
  HVZ67_20470 [QMC75619.1]
  HVZ67_20750 (BcsA) [QMC75671.1]
  HVZ67_13960 (WcaE) [QMC74423.1]
  HVZ67_12710 (PgaC) [QMC74205.1]
  HVZ67_07700 (ArnC) [QMC73279.1]
  HVZ67_13850 [QMC74403.1]
  HVZ67_09080 (BcsA) [QMC73539.1]
  HVZ67_21175 [QMC75753.1]
  HVZ67_12565 (MdoH) [QMC74181.1]
  HVZ67_13980 (WcaA) [QMC74427.1]
  HVZ67_06205 [QMC72998.1]
GT4
  HVZ67_13905 (WcaL) [QMC74413.1]
  HVZ67_00390 (RfaG) [QMC71938.1]
  HVZ67_13935 (WcaI) [QMC74419.1]
  HVZ67_13835 [QMC74400.1]
  HVZ67_12765 [QMC74215.1]
  HVZ67_00405 (WaaB) [QMC71941.1]
  HVZ67_13840 [QMC74401.1]
GT5
  HVZ67_20215 (GlgA) [QMC75570.1]
GT8
  HVZ67_00415 (RfaJ) [QMC71943.1]
  HVZ67_00410 (WaaO) [QMC71942.1]
GT9
  HVZ67_00385 (RfaQ) [QMC71937.1]
  HVZ67_00440 (RfaC) [QMC71948.1]
  HVZ67_00445 (RfaF) [QMC71949.1]
  HVZ67_00430 [QMC71946.1]
GT19
  HVZ67_04410 (LpxB) [QMC72679.1]
GT20
  HVZ67_08925 (OtsA) [QMC73508.1]
GT26
  HVZ67_21635 (RffM) [QMC75831.1]
GT28
  HVZ67_03875 (MurG) [QMC72578.1]
GT30
  HVZ67_00380 (WaaA) [QMC71936.1]
GT35
  HVZ67_20115 (MalP) [QMC75552.1]
  HVZ67_20210 (GlgP) [QMC75569.1]
GT51
  HVZ67_06325 (PbpC) [QMC73020.1]
  HVZ67_19150 (MtgA) [QMC75372.1]
  HVZ67_04245 (MrcB) [QMC72649.1]
  HVZ67_19990 (MrcA) [QMC75527.1]
GT56
  HVZ67_21645 (RffT) [QMC75833.1]
GT73
  HVZ67_00425 (WaaZ) [QMC71945.1]
GT83
  HVZ67_07685 (ArnT) [QMC73276.1]
GT119
  HVZ67_03870 (FtsW) [QMC72577.1]
  HVZ67_15565 (MrdB) [QMC74712.1]
GT120
  HVZ67_21640 (WzyE) [QMC75832.1]
GT121
  HVZ67_00435 [QMC71947.1]
GTnc
  HVZ67_17290 (NrfB) [QMC75028.1]
  HVZ67_13970 (WcaC) [QMC74425.1]
CE4+GH153
  HVZ67_12705 (PgaB) [QMC74204.1]
CE8
  HVZ67_14920 [QMC74605.1]
CE9
  HVZ67_15395 (NagA) [QMC74687.1]
CE11
  HVZ67_03905 (LpxC) [QMC72584.1]
CBM34+GH13
  HVZ67_16245 (MalZ) [QMC74843.1]
CBM48+GH13
  HVZ67_20225 (GlgX) [QMC75572.1]
  HVZ67_20230 (GlgB) [QMC75573.1]
CBM50
  HVZ67_04995 (NlpD) [QMC72784.1]
  HVZ67_09375 (MepM) [QMC73591.1]
  HVZ67_17345 [QMC75036.1]
  HVZ67_05415 (KbP) [QMC72863.1]